Protein biosynthesis > ribosome biogenesis > rRNA biosynthesis > post-transcriptional rRNA modification > pseudouridylation > H/ACA small nucleolar ribonucleoprotein (snoRNP) rRNA pseudouridylation complex > non-core component Nhp2/Naf1
Brassica rapa, MapMan bin assignment (PLAZA 5.0)

Identifier: 17.1.1.2.2.1.4
Parent bin: Protein biosynthesis > ribosome biogenesis > rRNA biosynthesis > post-transcriptional rRNA modification > pseudouridylation > H/ACA small nucleolar ribonucleoprotein (snoRNP) rRNA pseudouridylation complex

Genes assigned to this bin (2):
- BraA10t42477Z
- BraA08t35631Z
